AGORA2 Rudanella lutea DSM 19387: Pyrimidine synthesis
Organism: Rudanella lutea DSM 19387
13 reactions and 15 genes.

reaction | equation | compartment | EC | gene rule | PMID
CBPS: Carbamoyl-Phosphate Synthase (Glutamine-Hydrolysing) | 2 ATP + L-glutamine + H2O + Bicarbonate => 2 ADP + Carbamoyl phosphate + L-glutamate + 2 H+ + phosphate | cytosol | 6.3.5.5 | 1089547.3.2258_4.peg or 1089547.3.3162_1.peg | -
ASPCT: aspartate carbamoyltransferase | L-aspartate + Carbamoyl phosphate => N-Carbamoyl-L-aspartate + H+ + phosphate | cytosol | 2.1.3.2 | 1089547.3.4049_5.peg | -
DHORTS: Dihydroorotase | (S)-dihydroorotate + H2O <=> N-Carbamoyl-L-aspartate + H+ | cytosol | 3.5.2.3 | 1089547.3.1285_6.peg or 1089547.3.1567_6.peg | -
CTPS2: CTP Synthase (Glutamine) | ATP + L-glutamine + H2O + UTP => ADP + CTP + L-glutamate + 2 H+ + phosphate | cytosol | 6.3.4.2 | 1089547.3.1452_19.peg | -
DHORD2: dihydoorotic acid dehydrogenase (quinone8) | (S)-dihydroorotate + Ubiquinone-8 => Orotate + Ubiquinol-8 | cytosol | 1.3.5.2 | 1089547.3.2655_7.peg | -
OROTPT: Orotidine-5-phosphate pyrophosphate phosphoribosyltransferase | Orotate + 5-Phospho-alpha-D-ribose 1-diphosphate => Orotidine 5-phosphate + Diphosphate | cytosol | 2.4.2.10 | 1089547.3.708_13.peg | -
OMPDC: Orotidine-5-Phosphate Decarboxylase | H+ + Orotidine 5-phosphate => CO2 + UMP | cytosol | 4.1.1.23 | 1089547.3.2333_14.peg | -
DHORD5: dihydroorotic acid (menaquinone-8) | (S)-dihydroorotate + Menaquinone 8 => Menaquinol 8 + Orotate | cytosol | 1.3.5.2 | 1089547.3.2655_7.peg | -
TMDK2: thymidine kinase GTPThymidine | GTP + Thymidine => dTMP + GDP + H+ | cytosol | 2.7.1.21 | - | -
URIK1: Uridine Kinase (ATP:Uridine) | ATP + Uridine => ADP + H+ + UMP | cytosol | 2.7.1.213, 2.7.1.48 | g.29244.CDS.2259 | -
URIK2: uridine kinase (GTP:Uridine) | GTP + Uridine => GDP + H+ + UMP | cytosol | 2.7.1.48 | g.29244.CDS.2259 | -
URIK3: uridine kinase (ITP:Uridine) | ITP(3-) + Uridine => H+ + IDP(3-) + UMP | cytosol | 2.7.1.48 | g.29244.CDS.2259 | -
YUMPS: yUMP synthetase | alpha-D-Ribose 5-phosphate + uracil <=> H2O + Pseudouridine 5-phosphate | cytosol | 4.2.1.70 | (g.29244.CDS.837 and g.29244.CDS.1891) or unknown genes and g.29244.CDS.704 and unknown gene and g.29244.CDS.4327 and g.29244.CDS.2442) | -